Phospholipid metabolism in Zhengella mangrovi

Class: Lipid metabolism. Proteins placed by automatic annotation (unreviewed entries).

Member: acyl phosphate:glycerol-3-phosphate acyltransferase (EC 2.3.1.275). Genes: plsY (CSC94_05515, A0A2G1QRF2)
  an acyl phosphate + sn-glycerol 3-phosphate = a 1-acyl-sn-glycero-3-phosphate + phosphate [RHEA:34075]
Member: phosphate acyltransferase (EC 2.3.1.274). Genes: plsX (CSC94_12360, A0A2G1QMY9)
  a fatty acyl-[ACP] + phosphate = an acyl phosphate + holo-[ACP] [RHEA:42292]
